Pathway: Propanoate metabolism - Candidatus Arsenophonus nilaparvatae HZAU 001
KEGG pathway aniv00640
Organism: Candidatus Arsenophonus nilaparvatae HZAU 001
Projected from a reference pathway through KEGG orthologs, so not all of it need apply to this organism.
Only part of this genome's gene assignments is listed here.
Class: Metabolism > Carbohydrate metabolism

[Reactions]
Propanoyl-CoA <=> Propionyladenylate. Propionyladenylate + CoA <=> AMP + Propanoyl-CoA (R00926, EC 6.2.1.1). Catalysed by acetyl-CoA synthetase: acs (WH390_09270).
Propionyladenylate <=> Propanoate. ATP + Propanoate <=> Diphosphate + Propionyladenylate (R01354, EC 6.2.1.1). Catalysed by acetyl-CoA synthetase: acs.
Enzyme N6-(dihydrolipoyl)lysine => Enzyme N6-(lipoyl)lysine. Enzyme N6-(dihydrolipoyl)lysine + NAD+ <=> Enzyme N6-(lipoyl)lysine + NADH + H+ (R07618, EC 1.8.1.4). Catalysed by dihydrolipoyl dehydrogenase: lpdA (WH390_04560).
Succinate <=> Succinyl-CoA. ATP + Succinate + CoA <=> ADP + Orthophosphate + Succinyl-CoA (R00405, EC 6.2.1.5). Catalysed by succinyl-CoA synthetase alpha subunit: sucD (WH390_12260).
